Nitrogen metabolism - Chondrinema litorale
KEGG pathway clit00910
Organism: Chondrinema litorale (Prokaryotes > Bacteria > Bacteroidota > Chondrinema)
Projected from a reference pathway through KEGG orthologs, so not all of it need apply to this organism.
Class: Metabolism > Energy metabolism

The biological process of the nitrogen cycle is a complex interplay among different microorganisms catalyzing different reactions, where nitrogen is found in various oxidation states ranging from +5 in nitrate to -3 in ammonia. The core nitrogen cycle involves four reduction pathways and two oxidation pathways. Nitrogen fixation is the process of reducing atmospheric molecular nitrogen to ammonia, a biologically useful reduced form incorporated into amino acids and other vital compounds. The ability of fixing atmospheric nitrogen by the nitrogenase enzyme complex is present in restricted prokaryotes (diazotrophs). The other reduction pathways are assimilatory nitrate reduction and dissimilatory nitrate reduction both for conversion to ammonia, and denitrification. Denitrification is a respiration in which nitrate or nitrite is reduced as a terminal electron acceptor under low oxygen or anoxic conditions, producing gaseous nitrogen compounds (N2, NO and N2O) to the atmosphere. The two oxidation pathways are nitrification and anaerobic ammonium oxidation (anammox). Nitrification is the oxidation of ammonia (NH3) with oxygen into nitrite followed by the oxidation of nitrite into nitrate. The first step is performed by ammonia-oxidizing microorganisms (e.g., Nitrosomonas and Nitrosococcus) and the second step by nitrite-oxidizing microorganisms (e.g., Nitrobacter). Anammox is a biochemical process of oxidizing ammonium (NH4+) into dinitrogen gas (N2) using nitrite as an electron acceptor. It occurs in the anammoxosome, a membrane bound compartment inside the cytoplasm, of anammox bacteria (e.g., Planctomycetes).

Assimilatory nitrate reduction, nitrate => ammonia (module M00531, complete in this genome)
1. Nitrate => Nitrite. Nitrite + H2O + 2 Oxidized ferredoxin <=> Nitrate + 2 Reduced ferredoxin (R00791, EC 1.7.7.2). Catalysed by ferredoxin-nitrate reductase: OQ292_36640.
2. Nitrite => Ammonia. Ammonia + 2 H2O + 6 Oxidized ferredoxin <=> Nitrite + 6 Reduced ferredoxin + 6 H+ (R00790, EC 1.7.7.1). Catalysed by ferredoxin-nitrite reductase: OQ292_14710. Alternatively: Ammonia + 3 NAD+ + 2 H2O <=> Nitrite + 3 NADH + 3 H+ (R00787, EC 1.7.1.15). Catalysed by nitrite reductase (NADH) large subunit: nirB (OQ292_36605); nitrite reductase (NADH) small subunit: nirD (OQ292_36610).

Further reactions
- Nitrite => Ammonia. Ammonia + 2 H2O + 6 Ferricytochrome c <=> Nitrite + 6 Ferrocytochrome c + 6 H+ (R05712, EC 1.7.2.2). Catalysed by nitrite reductase (cytochrome c-552): nrfA (OQ292_34210), nrfA (OQ292_37660); cytochrome c nitrite reductase small subunit: nrfH (OQ292_34205), nrfH (OQ292_37665).
- Ammonia => L-Glutamine. ATP + L-Glutamate + Ammonia <=> ADP + Orthophosphate + L-Glutamine (R00253, EC 6.3.1.2). Catalysed by glutamine synthetase: OQ292_08060, OQ292_19640, OQ292_19645.
- L-Glutamate <=> Ammonia. L-Glutamate + NAD+ + H2O <=> 2-Oxoglutarate + Ammonia + NADH + H+ (R00243, EC 1.4.1.3). Catalysed by glutamate dehydrogenase (NAD(P)+): OQ292_04935.
- L-Glutamate <=> Ammonia. L-Glutamate + NADP+ + H2O <=> 2-Oxoglutarate + Ammonia + NADPH + H+ (R00248, EC 1.4.1.13, 1.4.1.3). Catalysed by glutamate dehydrogenase (NAD(P)+): OQ292_04935; glutamate synthase (NADPH) large chain: gltB (OQ292_12085); glutamate synthase (NADPH) small chain: OQ292_12090.
- L-Glutamine => L-Glutamate. 2 L-Glutamate + NADP+ <=> L-Glutamine + 2-Oxoglutarate + NADPH + H+ (R00114, EC 1.4.1.13). Catalysed by glutamate synthase (NADPH) large chain: gltB; glutamate synthase (NADPH) small chain: OQ292_12090.
- CO2 => HCO3-. HCO3- + H+ <=> CO2 + H2O (R10092, EC 4.2.1.1). Catalysed by carbonic anhydrase: can (OQ292_22230), OQ292_35965.
- Nitrile => Ammonia. Nitrile + 2 H2O <=> Carboxylate + Ammonia (R00540, EC 3.5.5.1). Catalysed by nitrilase: OQ292_03450.

Other genes on the map
- OQ292_36635: MFS transporter [K02575]

Modules complete in this genome
- Assimilatory nitrate reduction, nitrate => ammonia (M00531)
